A KEGG organism pathway
Organism: Streptomyces clavuligerus (Prokaryotes > Bacteria > Actinomycetota > Streptomyces)
The steps and any description are KEGG's general ones. This genome's genes are matched to them by orthology.

Reactions:
- cis-4-Hydroxy-D-proline => 1-Pyrroline-4-hydroxy-2-carboxylate. cis-4-Hydroxy-D-proline + Oxygen <=> 1-Pyrroline-4-hydroxy-2-carboxylate + Hydrogen peroxide (R04221, EC 1.4.3.3). Catalysed by D-amino-acid oxidase: BB341_02910.
- D-Arginine => D-Ornithine. D-Arginine + H2O <=> D-Ornithine + Urea (R02458, EC 3.5.3.10). Catalysed by guanidinobutyrase / D-arginase: BB341_18665.
- D-Ornithine => 5-Amino-2-oxopentanoic acid. D-Ornithine + H2O + Oxygen <=> 5-Amino-2-oxopentanoic acid + Ammonia + Hydrogen peroxide (R02457, EC 1.4.3.3). Catalysed by D-amino-acid oxidase: BB341_02910.
- D-Arginine => 5-Guanidino-2-oxopentanoate. D-Arginine + H2O + Oxygen <=> 5-Guanidino-2-oxopentanoate + Ammonia + Hydrogen peroxide (R02923, EC 1.4.3.3). Catalysed by D-amino-acid oxidase: BB341_02910.
- L-Alanine <=> D-Alanine (R00401, EC 5.1.1.1). Catalysed by alanine racemase: BB341_10295, BB341_11455.
- D-Alanine => D-Alanyl-D-alanine. ATP + 2 D-Alanine <=> ADP + Orthophosphate + D-Alanyl-D-alanine (R01150, EC 6.3.2.4). Catalysed by D-alanine-D-alanine ligase: BB341_06355, BB341_11450.
- D-Glutamine => D-Glutamate. D-Glutamine + H2O <=> D-Glutamate + Ammonia (R01579, EC 3.5.1.2). Catalysed by phosphoribosylformylglycinamidine synthase subunit PurQ / glutaminase: BB341_13100.
- D-Glutamate => UDP-N-acetylmuramoyl-L-alanyl-D-glutamate. ATP + UDP-N-acetylmuramoyl-L-alanine + D-Glutamate <=> ADP + Orthophosphate + UDP-N-acetylmuramoyl-L-alanyl-D-glutamate (R02783, EC 6.3.2.9). Catalysed by UDP-N-acetylmuramoylalanine--D-glutamate ligase: murD (BB341_21625).
- L-Glutamate <=> D-Glutamate (R00260, EC 5.1.1.3). Catalysed by glutamate racemase: BB341_26440.
- D-Proline => 1-Pyrroline-2-carboxylate. D-Proline + Oxygen <=> 1-Pyrroline-2-carboxylate + Hydrogen peroxide (R02894, EC 1.4.3.3). Catalysed by D-amino-acid oxidase: BB341_02910.
- LL-2,6-Diaminoheptanedioate <=> meso-2,6-Diaminoheptanedioate (R02735, EC 5.1.1.7). Catalysed by diaminopimelate epimerase: BB341_05535.
- meso-2,6-Diaminoheptanedioate => L-Lysine. meso-2,6-Diaminoheptanedioate <=> L-Lysine + CO2 (R00451, EC 4.1.1.20). Catalysed by diaminopimelate decarboxylase: BB341_15020, BB341_07575, BB341_04040, BB341_17435, BB341_00065.

This pathway is D-Amino acid metabolism - Streptomyces clavuligerus.
KEGG pathway sclf00470
Class: Metabolism > Metabolism of other amino acids
